A KEGG organism pathway
Organism: Alcaligenes aquatilis (Prokaryotes > Bacteria > Betaproteobacteria > Alcaligenes)
Genes are placed on KEGG's reference pathway by orthology. The organism may not use every step.
Only part of this genome's gene assignments is listed here.

Reaction sequence 1 (genes listed for only part of it)
1. Pyruvate => (R)-2-Methylmalate. Reaction R07399.
2. (R)-2-Methylmalate <=> 2-Methylmaleate. (R)-2-Methylmalate <=> 2-Methylmaleate + H2O (R03896, EC 4.2.1.35). Catalysed by 3-isopropylmalate/(R)-2-methylmalate dehydratase large subunit: leuC (D3M96_11625); 3-isopropylmalate/(R)-2-methylmalate dehydratase small subunit: leuD (D3M96_11620).
3. 2-Methylmaleate <=> D-erythro-3-Methylmalate. 2-Methylmaleate + H2O <=> D-erythro-3-Methylmalate (R03898, EC 4.2.1.35). Catalysed by 3-isopropylmalate/(R)-2-methylmalate dehydratase large subunit: leuC; 3-isopropylmalate/(R)-2-methylmalate dehydratase small subunit: leuD.
4. D-erythro-3-Methylmalate <=> 2-Oxobutanoate. 2-Oxobutanoate + CO2 + NADH + H+ <=> D-erythro-3-Methylmalate + NAD+ (R00994, EC 1.1.1.85). Catalysed by 3-isopropylmalate dehydrogenase: leuB (D3M96_11615).

Further reactions
Pyruvate => Parapyruvate. Parapyruvate <=> 2 Pyruvate (R00008, EC 4.1.3.17). Catalysed by 4-hydroxy-4-methyl-2-oxoglutarate aldolase: ligK (D3M96_07070).
Pyruvate => (S)-2-Acetolactate. (S)-2-Acetolactate + CO2 <=> 2 Pyruvate (R00226, EC 2.2.1.6). Catalysed by acetolactate synthase I/II/III large subunit: ilvB (D3M96_00510), D3M96_13195, ilvB (D3M96_14130); acetolactate synthase I/III small subunit: D3M96_14125.
Itaconate <=> Itaconyl-CoA. ATP + Itaconate + CoA <=> ADP + Orthophosphate + Itaconyl-CoA (R02404, EC 6.2.1.5). Catalysed by succinyl-CoA synthetase alpha subunit: D3M96_11800; succinyl-CoA synthetase beta subunit: D3M96_11805.

Name of this pathway: C5-Branched dibasic acid metabolism - Alcaligenes aquatilis
KEGG pathway aaqu00660
Class: Metabolism > Carbohydrate metabolism
